Propanoate metabolism in Fusobacterium massiliense DSM 103085
Subsystem of AGORA2 Fusobacterium massiliense DSM 103085, a genome-scale metabolic model of Fusobacterium massiliense DSM 103085, version 2.01. It holds 3 reactions and 2 genes.

reaction | equation | compartment | EC | gene rule | PMID
OBTFL: 2-Oxobutanoate formate lyase | 2-Oxobutanoate + CoA -> Formate + Propanoyl-CoA | cytosol | 2.3.1.54 | BQ2505_RS01690 | -
PTA2: Phosphate acetyltransferase | phosphate + Propanoyl-CoA -> CoA + Propanoyl phosphate | cytosol | 2.3.1.8 | BQ2505_RS05555 | -
PPAKr: Propionate kinase | ADP + Propanoyl phosphate <-> ATP + Propionate | cytosol | 2.7.2.1 | - | -